Glycogen biosynthesis in Heliocybe sulcata

Class: Glycan biosynthesis. Proteins placed by automatic annotation (unreviewed entries).

Member: glycogen(starch) synthase (EC 2.4.1.11). Genes: OE88DRAFT_1659499 (A0A5C3N378)
  [(1->4)-alpha-D-glucosyl](n) + UDP-alpha-D-glucose = [(1->4)-alpha-D-glucosyl](n+1) + UDP + H(+) [RHEA:18549]
Other members. Genes: OE88DRAFT_1716363 (A0A5C3NPI3)
